Organism: Mucilaginibacter gossypii. Proteins placed by automatic annotation (unreviewed entries).

Sub-pathway: FAD from FMN
Step 1 of 1: FAD synthase (EC 2.7.7.2); riboflavin kinase (EC 2.7.1.26). Genes: SAMN05192573_105232 (A0A1G7Y0N8)
  FMN + ATP + H(+) = FAD + diphosphate [RHEA:17237]
  riboflavin + ATP = FMN + ADP + H(+) [RHEA:14357]

Pathway: FAD biosynthesis (cofactor biosynthesis) in Mucilaginibacter gossypii.
